One subsystem of EMBL GEMs Sulfurimonas autotrophica DSM 16294, a genome-scale metabolic model of Sulfurimonas autotrophica DSM 16294: 9 reactions and 9 genes.
The model file names no subsystems; reactions are grouped by the subsystem or pathway that their identifiers have in BiGG, VMH, KEGG or MetaCyc, so a group may be only a fragment of its pathway.

1. Histidinol-phosphatase, EC 3.1.3.15
   H2O + L-Histidinol phosphate -> L-Histidinol + Phosphate  (cytosol)
   Genes: WP_013326953.1 or WP_013327608.1

2. Histidinol dehydrogenase, EC 1.1.1.23
   H2O + L-Histidinol + 2 NAD+ -> 3 H+ + L-Histidine + 2 NADH  (cytosol)
   Genes: WP_013327425.1

3. Phosphoribosylpyrophosphate synthetase, EC 2.7.6.1
   ATP + Alpha-D-Ribose 5-phosphate <-> AMP + H+ + 5-Phospho-alpha-D-ribose 1-diphosphate  (cytosol)
   Genes: WP_013327406.1

4. ATP phosphoribosyltransferase, EC 2.4.2.17
   ATP + 5-Phospho-alpha-D-ribose 1-diphosphate -> Diphosphate + 1-(5-Phosphoribosyl)-ATP  (cytosol)
   Genes: WP_013326760.1

5. Phosphoribosyl-ATP pyrophosphatase, EC 3.6.1.31
   H2O + 1-(5-Phosphoribosyl)-ATP -> H+ + Diphosphate + 1-(5-Phosphoribosyl)-AMP  (cytosol)
   Genes: WP_013327657.1

6. Phosphoribosyl-AMP cyclohydrolase, EC 3.5.4.19
   H2O + 1-(5-Phosphoribosyl)-AMP -> 1-(5-Phosphoribosyl)-5-[(5-phosphoribosylamino)methylideneamino]imidazole-4-carboxamide  (cytosol)
   Genes: WP_013327657.1

7. 1-(5-phosphoribosyl)-5-[(5-phosphoribosylamino)methylideneamino)imidazole-4-carboxamide isomerase, EC 5.3.1.16
   1-(5-Phosphoribosyl)-5-[(5-phosphoribosylamino)methylideneamino]imidazole-4-carboxamide <-> 5-[(5-phospho-1-deoxyribulos-1-ylamino)methylideneamino]-1-(5-phosphoribosyl)imidazole-4-carboxamide  (cytosol)
   Genes: WP_013327531.1

8. Imidazole-glycerol-3-phosphate synthase, EC 4.1.3.-
   L-Glutamine + 5-[(5-phospho-1-deoxyribulos-1-ylamino)methylideneamino]-1-(5-phosphoribosyl)imidazole-4-carboxamide -> 5-Amino-1-(5-Phospho-D-ribosyl)imidazole-4-carboxamide + D-erythro-1-(Imidazol-4-yl)glycerol 3-phosphate + L-Glutamate + H+  (cytosol)
   Genes: WP_013327945.1 or (WP_013327532.1 and WP_013327945.1)

9. Imidazoleglycerol-phosphate dehydratase, EC 4.2.1.19
   D-erythro-1-(Imidazol-4-yl)glycerol 3-phosphate -> H2O + 3-(Imidazol-4-yl)-2-oxopropyl phosphate  (cytosol)
   Genes: WP_013326953.1

Subsystem: Histidine metabolism